Chondroitin sulfate biosynthesis in Neodrepanis coruscans

Class: Glycan metabolism. Proteins placed by automatic annotation (unreviewed entries).

Member: protein xylosyltransferase (EC 2.4.2.26). Genes: Xylt1 (NEOCOR_R01495, A0A7L2RRY1)
  L-seryl-[protein] + UDP-alpha-D-xylose = 3-O-(beta-D-xylosyl)-L-seryl-[protein] + UDP + H(+) [RHEA:50192]
